One subsystem of EMBL GEMs Erythrobacter marinus KCTC 23554, a genome-scale metabolic model of Erythrobacter marinus KCTC 23554: 20 reactions and 19 genes.
The model file names no subsystems; reactions are grouped by the subsystem or pathway that their identifiers have in BiGG, VMH, KEGG or MetaCyc, so a group may be only a fragment of its pathway.

1. 3-hydroxyisobutyryl-CoA hydrolase, EC 3.1.2.4
   H2O + (S)-3-Hydroxyisobutyryl-CoA -> CoA + H+ + 3-Hydroxy-2-methylpropanoate  (cytosol)

2. 3-hydroxyisobutyrate dehydrogenase, EC 1.1.1.35
   NAD+ + 3-Hydroxy-2-methylpropanoate -> H+ + NADH + (S)-Methylmalonate semialdehyde  (cytosol)
   Genes: WP_047092098.1 or WP_047092366.1

3. Acetolactate synthase, EC 2.2.1.6
   H+ + 2 Pyruvate -> (S)-2-Acetolactate + CO2  (cytosol)
   Genes: WP_047094249.1 or (WP_047093607.1 and WP_047093928.1)

4. Ketol-acid reductoisomerase (2,3-dihydroxy-3-methylbutanoate), EC 1.1.1.86
   (R)-2,3-Dihydroxy-3-methylbutanoate + NADP+ <-> (S)-2-Acetolactate + H+ + NADPH  (cytosol)
   Genes: WP_047093606.1

5. Acyl CoA dehydrogenase  isobutyryl CoA, EC 1.3.99.2
   O2 + 2 Isobutyryl-CoA -> 2 H2O + 2 2-Methylprop-2-enoyl-CoA  (cytosol)
   Genes: WP_047094398.1

6. Dihydroxy-acid dehydratase (2,3-dihydroxy-3-methylbutanoate), EC 4.2.1.9
   (R)-2,3-Dihydroxy-3-methylbutanoate -> 3-Methyl-2-oxobutanoate + H2O  (cytosol)
   Genes: WP_047092981.1 or WP_047093832.1 or WP_047094224.1

7. 2-isopropylmalate synthase, EC 2.3.3.13
   3-Methyl-2-oxobutanoate + Acetyl-CoA + H2O -> 3-Carboxy-3-hydroxy-4-methylpentanoate + CoA + H+  (cytosol)
   Genes: WP_047093604.1

8. 2-isopropylmalate hydratase, EC 4.2.1.33
   2-Isopropylmaleate + H2O <-> 3-Carboxy-3-hydroxy-4-methylpentanoate  (cytosol)
   Genes: WP_047092030.1 or (WP_047092030.1 and WP_047092032.1)

9. Valine dehydrogenase, EC 1.4.1.23, 1.4.1.9
   H2O + NAD+ + L-Valine <-> 3-Methyl-2-oxobutanoate + H+ + NADH + Ammonium  (cytosol)
   Genes: WP_047094011.1

10. Valine transaminase, EC 2.6.1.6
   2-Oxoglutarate + L-Valine <-> 3-Methyl-2-oxobutanoate + L-Glutamate  (cytosol)
   Genes: WP_047093327.1 or WP_047093676.1

11. Isoleucine transaminase, EC 2.6.1.42
   2-Oxoglutarate + L-Isoleucine <-> (S)-3-Methyl-2-oxopentanoate + L-Glutamate  (cytosol)
   Genes: WP_047093327.1

12. Leucine transaminase, EC 2.6.1.67
   2-Oxoglutarate + L-Leucine <-> 4-Methyl-2-oxopentanoate + L-Glutamate  (cytosol)
   Genes: WP_047093327.1 or WP_047093676.1

13. L leucine dehydrogenase, EC 1.4.1.9
   H2O + L-Leucine + NAD+ <-> 4-Methyl-2-oxopentanoate + H+ + NADH + Ammonium  (cytosol)
   Genes: WP_047094011.1

14. 3-isopropylmalate dehydrogenase, EC 1.1.1.85
   3-Carboxy-2-hydroxy-4-methylpentanoate + NAD+ -> 3-Carboxy-4-methyl-2-oxopentanoate + H+ + NADH  (cytosol)
   Genes: WP_047093334.1

15. 2-Oxo-4-methyl-3-carboxypentanoate decarboxylation, EC 1.1.1.85
   3-Carboxy-4-methyl-2-oxopentanoate + H+ -> 4-Methyl-2-oxopentanoate + CO2  (cytosol)
   Genes: none (spontaneous)

16. 3-isopropylmalate dehydratase, EC 4.2.1.33
   3-Carboxy-2-hydroxy-4-methylpentanoate <-> 2-Isopropylmaleate + H2O  (cytosol)
   Genes: WP_047092030.1 or (WP_047092030.1 and WP_047092032.1)

17. L-threonine deaminase, EC 4.3.1.19
   L-Threonine -> 2-Oxobutanoate + Ammonium  (cytosol)
   Genes: WP_047093976.1 or WP_082126350.1

18. 2-aceto-2-hydroxybutanoate synthase, EC 2.2.1.6
   2-Oxobutanoate + H+ + Pyruvate -> (S)-2-Aceto-2-hydroxybutanoate + CO2  (cytosol)
   Genes: WP_047094249.1 or (WP_047093607.1 and WP_047093928.1)

19. Ketol-acid reductoisomerase (2-Acetolactate), EC 1.1.1.86
   (S)-2-Aceto-2-hydroxybutanoate + H+ + NADPH <-> (R)-2,3-Dihydroxy-3-methylpentanoate + NADP+  (cytosol)
   Genes: WP_047093606.1

20. Dihydroxy-acid dehydratase (2,3-dihydroxy-3-methylpentanoate), EC 4.2.1.9
   (R)-2,3-Dihydroxy-3-methylpentanoate -> (S)-3-Methyl-2-oxopentanoate + H2O  (cytosol)
   Genes: WP_047092981.1 or WP_047093832.1 or WP_047094224.1

Subsystem: Valine, leucine, and isoleucine metabolism